Pathway: Methane metabolism - Thermotoga maritima MSB8
KEGG pathway tmm00680
Organism: Thermotoga maritima MSB8 (Prokaryotes > Bacteria > Thermotogota > Thermotoga)
The steps and any description are KEGG's general ones. This genome's genes are matched to them by orthology.
Class: Metabolism > Energy metabolism

## Serine biosynthesis, glycerate-3P => serine (module M00020, partly present)
Step 1: 3-Phospho-D-glycerate => 3-Phosphonooxypyruvate. 3-Phospho-D-glycerate + NAD+ <=> 3-Phosphonooxypyruvate + NADH + H+ (R01513, EC 1.1.1.95). Catalysed by D-3-phosphoglycerate dehydrogenase / 2-oxoglutarate reductase: Tmari_0325.
Step 2: 3-Phosphonooxypyruvate => O-Phospho-L-serine. Reaction R04173. No gene is listed for this step.
Step 3: O-Phospho-L-serine => L-Serine. O-Phospho-L-serine + H2O <=> L-Serine + Orthophosphate (R00582, EC 3.1.3.3). Catalysed by phosphoserine phosphatase: Tmari_1381.

## Formaldehyde assimilation, ribulose monophosphate pathway (module M00345, partly present)
Step 1: D-Ribulose 5-phosphate + Formaldehyde => D-arabino-Hex-3-ulose 6-phosphate. Reaction R05338. No gene is listed for this step.
Step 2: D-arabino-Hex-3-ulose 6-phosphate => D-Fructose 6-phosphate. Reaction R05339. No gene is listed for this step.
Step 3: D-Fructose 6-phosphate => D-Fructose 1,6-bisphosphate. ATP + D-Fructose 6-phosphate <=> ADP + D-Fructose 1,6-bisphosphate (R00756, EC 2.7.1.11). Catalysed by 6-phosphofructokinase 1: Tmari_0207; ATP-dependent phosphofructokinase / diphosphate-dependent phosphofructokinase: Tmari_0287.
Step 4: D-Fructose 1,6-bisphosphate <=> D-Glyceraldehyde 3-phosphate. D-Fructose 1,6-bisphosphate <=> Glycerone phosphate + D-Glyceraldehyde 3-phosphate (R01068, EC 4.1.2.13). Catalysed by fructose-bisphosphate aldolase, class II: Tmari_0271.

## Further reactions
  Glycine => L-Serine. 5,10-Methylenetetrahydrofolate + Glycine + H2O <=> Tetrahydrofolate + L-Serine (R00945, EC 2.1.2.1). Catalysed by glycine hydroxymethyltransferase: Tmari_0721.
  D-Glycerate => 2-Phospho-D-glycerate. D-Glycerate + ATP <=> 2-Phospho-D-glycerate + ADP (R08572, EC 2.7.1.165). Catalysed by glycerate 2-kinase: Tmari_1593.
  2-Phospho-D-glycerate <=> Phosphoenolpyruvate. 2-Phospho-D-glycerate <=> Phosphoenolpyruvate + H2O (R00658, EC 4.2.1.11). Catalysed by enolase 1/2/3: Tmari_0879.
  Acetate <=> Acetyl phosphate. ATP + Acetate <=> ADP + Acetyl phosphate (R00315, EC 2.7.2.1). Catalysed by acetate kinase: Tmari_0272.
  Acetyl phosphate <=> Acetyl-CoA. Acetyl-CoA + Orthophosphate <=> CoA + Acetyl phosphate (R00230, EC 2.3.1.8). Catalysed by phosphate acetyltransferase: Tmari_1136.
  (2R)-O-Phospho-3-sulfolactate => (2R)-3-Sulfolactate. (2R)-O-Phospho-3-sulfolactate + H2O <=> (2R)-3-Sulfolactate + Orthophosphate (R05789, EC 3.1.3.71). Catalysed by 2-phosphosulfolactate phosphatase: Tmari_0798.
  CO2 <=> CO. CO + H2O + 2 Oxidized ferredoxin <=> CO2 + 2 Reduced ferredoxin + 2 H+ (R07157, EC 1.2.7.4). Catalysed by anaerobic carbon-monoxide dehydrogenase iron sulfur subunit: Tmari_0393.
  L-Serine => 5,10-Methylenetetrahydromethanopterin. L-Serine + 5,6,7,8-Tetrahydromethanopterin <=> 5,10-Methylenetetrahydromethanopterin + Glycine + H2O (R09099, EC 2.1.2.1). Catalysed by glycine hydroxymethyltransferase: Tmari_0721.
  2-Phospho-D-glycerate <=> 3-Phospho-D-glycerate (R01518, EC 5.4.2.12). Catalysed by 2,3-bisphosphoglycerate-independent phosphoglycerate mutase: Tmari_1783.
  Acetyl-CoA => Pyruvate. 2 Reduced ferredoxin + Acetyl-CoA + CO2 + 2 H+ <=> 2 Oxidized ferredoxin + Pyruvate + CoA (R01196, EC 1.2.7.1). Catalysed by pyruvate ferredoxin oxidoreductase alpha subunit: Tmari_0014; pyruvate ferredoxin oxidoreductase beta subunit: Tmari_0015; pyruvate ferredoxin oxidoreductase delta subunit: Tmari_0013; pyruvate ferredoxin oxidoreductase gamma subunit: Tmari_0012.
